One subsystem of Gut microbiome atlas model msp_1296c, a genome-scale metabolic model of unclassified Ruminococcaceae (metagenomic species pangenome msp_1296c): 6 reactions.
The model file names no subsystems; reactions are grouped by the subsystem or pathway that their identifiers have in BiGG, VMH, KEGG or MetaCyc, so a group may be only a fragment of its pathway.

1. beta-D-Galactosyl-1,4-beta-D-glucosylceramide galactohydrolase, EC 3.2.1.23
   H2O + LacCer => beta D-Galactose + Glucocerebroside  (cytosol)

2. D-Glucosyl-N-acylsphingosine glucohydrolase, EC 3.2.1.45
   H2O + Glucocerebroside => D-Glucose + Ceramide  (cytosol)

3. Acylneuraminyl hydrolase, EC 3.2.1.18
   H2O + GM4 => Neu5Ac + Cerebroside  (cytosol)

4. Sulfatide sulfohydrolase, EC 3.1.6.1, 3.1.6.8
   H2O + Sulfatide => Sulfate + H+ + Cerebroside  (cytosol)

5. beta-D-Galactosyl-1,4-beta-D-glucosylceramide galactohydrolase, EC 3.2.1.23
   H2O + LacCer => Galactose + Glucocerebroside  (cytosol)

6. Digalactosylceramide galactohydrolase, EC 3.2.1.22
   H2O + Digalactosylceramide => Galactose + Cerebroside  (cytosol)

Subsystem: Sphingolipid metabolism